Histidine metabolism in Serratia liquefaciens FDAARGOS 125
Subsystem of AGORA2 Serratia liquefaciens FDAARGOS 125, a genome-scale metabolic model of Serratia liquefaciens FDAARGOS 125, version 2.01. It holds 17 reactions and 20 genes.

- ATP + 5-Phospho-alpha-D-ribose 1-diphosphate => Diphosphate + 1-(5-Phosphoribosyl)-ATP in the cytosol. ATP phosphoribosyltransferase (EC 2.4.2.17), encoded by Serratia_liquefaciens_FDAARGOS_125__.RAST.CDS.871.
- H2O + 1-(5-Phosphoribosyl)-ATP => H+ + Diphosphate + 1-(5-Phosphoribosyl)-AMP in the cytosol. phosphoribosyl-ATP pyrophosphatase (EC 3.6.1.31), encoded by Serratia_liquefaciens_FDAARGOS_125__.RAST.CDS.878 and Serratia_liquefaciens_FDAARGOS_125__.RAST.CDS.878.
- H2O + 1-(5-Phosphoribosyl)-AMP => 1-(5-Phosphoribosyl)-5-[(5-phosphoribosylamino)methylideneamino]imidazole-4-carboxamide in the cytosol. phosphoribosyl-AMP cyclohydrolase (EC 3.5.4.19), encoded by Serratia_liquefaciens_FDAARGOS_125__.RAST.CDS.878 and Serratia_liquefaciens_FDAARGOS_125__.RAST.CDS.878.
- 1-(5-Phosphoribosyl)-5-[(5-phosphoribosylamino)methylideneamino]imidazole-4-carboxamide <=> 5-[(5-phospho-1-deoxyribulos-1-ylamino)methylideneamino]-1-(5-phosphoribosyl)imidazole-4-carboxamide in the cytosol. 1-(5-phosphoribosyl)-5-[(5-phosphoribosylamino)methylideneamino)imidazole-4-carboxamide isomerase (EC 5.3.1.16), encoded by Serratia_liquefaciens_FDAARGOS_125__.RAST.CDS.876.
- L-glutamine + 5-[(5-phospho-1-deoxyribulos-1-ylamino)methylideneamino]-1-(5-phosphoribosyl)imidazole-4-carboxamide => 5-Amino-1-(5-Phospho-D-ribosyl)imidazole-4-carboxamide + D-erythro-1-(Imidazol-4-yl)glycerol 3-phosphate + L-glutamate + H+ in the cytosol. Imidazole-glycerol-3-phosphate synthase (EC 2.4.2.-), encoded by Serratia_liquefaciens_FDAARGOS_125__.RAST.CDS.877 and Serratia_liquefaciens_FDAARGOS_125__.RAST.CDS.875.
- D-erythro-1-(Imidazol-4-yl)glycerol 3-phosphate => H2O + 3-(Imidazol-4-yl)-2-oxopropyl phosphate in the cytosol. imidazoleglycerol-phosphate dehydratase (EC 4.2.1.19), encoded by Serratia_liquefaciens_FDAARGOS_125__.RAST.CDS.874.
- 2-Oxoglutarate + L-Histidinol phosphate <=> L-glutamate + 3-(Imidazol-4-yl)-2-oxopropyl phosphate in the cytosol. Histidinol-phosphate aminotransferase (EC 2.6.1.9), encoded by Serratia_liquefaciens_FDAARGOS_125__.RAST.CDS.873 and unknown gene.
- H2O + N-Formyl-L-glutamate <=> Formate + L-glutamate in the cytosol. Nforglu[c] amidohydrolase (EC 3.5.1.68), encoded by Serratia_liquefaciens_FDAARGOS_125__.RAST.CDS.370.
- H2O + L-Histidinol phosphate => L-Histidinol + phosphate in the cytosol. histidinol-phosphatase (EC 3.1.3.15), encoded by Serratia_liquefaciens_FDAARGOS_125__.RAST.CDS.874.
- L-Histidinol + NAD+ <=> H+ + L-Histidinal + NADH in the cytosol. L-histidinol:NAD+ oxidoreductase, encoded by Serratia_liquefaciens_FDAARGOS_125__.RAST.CDS.872.
- H2O + L-Histidinal + NAD+ => 2 H+ + L-histidine + NADH in the cytosol. L-histidinal:NAD+ oxidoreductase, encoded by Serratia_liquefaciens_FDAARGOS_125__.RAST.CDS.872.
- L-histidine => Ammonium + Urocanate in the cytosol. Histidase (EC 4.3.1.3), encoded by Serratia_liquefaciens_FDAARGOS_125__.RAST.CDS.1766 or Serratia_liquefaciens_FDAARGOS_125__.RAST.CDS.1771.
- H2O + Urocanate => 4-Imidazolone-5-propanoate in the cytosol. Urocanase (EC 4.2.1.49), encoded by Serratia_liquefaciens_FDAARGOS_125__.RAST.CDS.1765.
- 4-Imidazolone-5-propanoate + H2O => N-Formimidoyl-L-glutamate + H+ in the cytosol. Imidazolonepropionase (EC 3.5.2.7), encoded by Serratia_liquefaciens_FDAARGOS_125__.RAST.CDS.369.
- N-Formimidoyl-L-glutamate + H2O + H+ <=> N-Formyl-L-glutamate + Ammonium in the cytosol. N-Formimino-L-glutamate iminohydrolase (EC 3.5.3.8), encoded by Serratia_liquefaciens_FDAARGOS_125__.RAST.CDS.367.
- H2O + imidazole-4-acetaldehyde + NAD+ => 2 H+ + imidazol-4-ylacetate + NADH in the cytosol. Imidazole Acetaldeyde Dehydrogenase (EC 1.2.1.3), encoded by Serratia_liquefaciens_FDAARGOS_125__.RAST.CDS.3359 or Serratia_liquefaciens_FDAARGOS_125__.RAST.CDS.22 or Serratia_liquefaciens_FDAARGOS_125__.RAST.CDS.31 or Serratia_liquefaciens_FDAARGOS_125__.RAST.CDS.46.
- H2O + Indole-3-acetamide => indole-3-acetate + Ammonium in the cytosol. iad[c] amidohydrolase (EC 3.5.1.4), encoded by Serratia_liquefaciens_FDAARGOS_125__.RAST.CDS.479 or Serratia_liquefaciens_FDAARGOS_125__.RAST.CDS.1653.

Genes: Serratia_liquefaciens_FDAARGOS_125__.RAST.CDS.871, Serratia_liquefaciens_FDAARGOS_125__.RAST.CDS.1766, Serratia_liquefaciens_FDAARGOS_125__.RAST.CDS.1771, Serratia_liquefaciens_FDAARGOS_125__.RAST.CDS.872, Serratia_liquefaciens_FDAARGOS_125__.RAST.CDS.874, Serratia_liquefaciens_FDAARGOS_125__.RAST.CDS.873, Serratia_liquefaciens_FDAARGOS_125__.RAST.CDS.877, Serratia_liquefaciens_FDAARGOS_125__.RAST.CDS.875, Serratia_liquefaciens_FDAARGOS_125__.RAST.CDS.3359, Serratia_liquefaciens_FDAARGOS_125__.RAST.CDS.22, Serratia_liquefaciens_FDAARGOS_125__.RAST.CDS.31, Serratia_liquefaciens_FDAARGOS_125__.RAST.CDS.46, Serratia_liquefaciens_FDAARGOS_125__.RAST.CDS.479, Serratia_liquefaciens_FDAARGOS_125__.RAST.CDS.1653, Serratia_liquefaciens_FDAARGOS_125__.RAST.CDS.369, Serratia_liquefaciens_FDAARGOS_125__.RAST.CDS.367, Serratia_liquefaciens_FDAARGOS_125__.RAST.CDS.370, Serratia_liquefaciens_FDAARGOS_125__.RAST.CDS.878, Serratia_liquefaciens_FDAARGOS_125__.RAST.CDS.876, Serratia_liquefaciens_FDAARGOS_125__.RAST.CDS.1765